Pathway: Pentose and glucuronate interconversions - Streptococcus agalactiae NEM316 (serotype III)
KEGG pathway san00040
Organism: Streptococcus agalactiae NEM316 (serotype III) (Prokaryotes > Bacteria > Bacilli > Streptococcus)
Derived from the reference map by orthology, which does not show that the pathway is active here.
Class: Metabolism > Carbohydrate metabolism

[Reactions]
beta-D-Glucuronoside => D-Glucuronate. H2O + beta-D-Glucuronoside <=> D-Glucuronate + Alcohol (R01478, EC 3.2.1.31). Catalysed by beta-glucuronidase: gbs0671.
D-Glucose 1-phosphate => UDP-glucose. UTP + D-Glucose 1-phosphate <=> Diphosphate + UDP-glucose (R00289, EC 2.7.7.9). Catalysed by UTP--glucose-1-phosphate uridylyltransferase: gbs0441.
D-Glucuronate <=> D-Fructuronate (R01482, EC 5.3.1.12). Catalysed by glucuronate isomerase: gbs0674.
D-Mannonate <=> 2-Dehydro-3-deoxy-D-gluconate. D-Mannonate <=> 2-Dehydro-3-deoxy-D-gluconate + H2O (R05606, EC 4.2.1.8). Catalysed by mannonate dehydratase: gbs0675.
D-Galacturonate <=> D-Tagaturonate (R01983, EC 5.3.1.12). Catalysed by glucuronate isomerase: gbs0674.
3-Dehydro-L-gulonate => 3-Dehydro-L-gulonate 6-phosphate. 3-Dehydro-L-gulonate + ATP <=> 3-Dehydro-L-gulonate 6-phosphate + ADP (R07127, EC 2.7.1.53). Catalysed by L-xylulokinase: gbs1844.
3-Dehydro-L-gulonate 6-phosphate => L-Xylulose 5-phosphate. 3-Dehydro-L-gulonate 6-phosphate + H+ <=> L-Xylulose 5-phosphate + CO2 (R07125, EC 4.1.1.85). Catalysed by 3-dehydro-L-gulonate-6-phosphate decarboxylase: gbs1853.
L-Xylulose <=> L-Xylulose 5-phosphate. ATP + L-Xylulose <=> ADP + L-Xylulose 5-phosphate (R01901, EC 2.7.1.53). Catalysed by L-xylulokinase: gbs1844.
D-Ribulose 5-phosphate <=> D-Xylulose 5-phosphate (R01529, EC 5.1.3.1). Catalysed by ribulose-phosphate 3-epimerase: gbs1819.
L-Ribulose 5-phosphate <=> L-Xylulose 5-phosphate (R03244, EC 5.1.3.22). Catalysed by L-ribulose-5-phosphate 3-epimerase: gbs1852.
L-Ribulose 5-phosphate <=> D-Xylulose 5-phosphate (R05850, EC 5.1.3.4). Catalysed by L-ribulose-5-phosphate 4-epimerase: gbs1851.

[Compounds on the reference map, across all species]
Pyruvate; 2-Oxoglutarate; UDP-glucose; D-Glucose 1-phosphate; Glycerone phosphate; Glycerol; UDP-glucuronate; D-Xylose; D-Glucuronate; D-Ribulose 5-phosphate; 2-Dehydro-3-deoxy-D-gluconate; D-Arabinose; D-Xylulose 5-phosphate; L-Arabinose; Glycolaldehyde; D-Ribulose; D-Xylulose; L-Xylulose; D-Galacturonate; Xylitol; 2,5-Dioxopentanoate; Pectate; Ribitol; D-Lyxose; D-Xylonate; L-Ribulose; D-Mannonate; L-Arabitol; D-Tagaturonate; 3-Dehydro-L-gulonate; Pectin; CDP-ribitol; L-Gulonate; D-Altronate; D-Fructuronate; D-Ribitol 5-phosphate; L-Ribulose 5-phosphate; L-Lyxose; D-Arabitol; D-Xylonolactone; Digalacturonate; L-Glyceraldehyde; D-Xylono-1,4-lactone; beta-D-Glucuronoside; L-Xylulose 5-phosphate; 2-Dehydro-3-deoxy-D-xylonate; 5-Dehydro-4-deoxy-D-glucuronate; (4S)-4,6-Dihydroxy-2,5-dioxohexanoate; (4R,5S)-4,5,6-Trihydroxy-2,3-dioxohexanoate; D-Glucuronate 1-phosphate; L-Xylonate; L-Lyxonate; 4-(4-Deoxy-alpha-D-gluc-4-enuronosyl)-D-galacturonate; L-Xylulose 1-phosphate; 3-Dehydro-L-gulonate 6-phosphate; L-Galactonate; 2-Dehydro-3-deoxy-L-galactonate; D-Ribulose 1-phosphate; 4-Deoxy-L-threo-hex-4-enopyranuronate

[Related pathways]
Glycolysis / Gluconeogenesis; Citrate cycle (TCA cycle); Pentose phosphate pathway; Galactose metabolism; Ascorbate and aldarate metabolism; Starch and sucrose metabolism; Amino sugar and nucleotide sugar metabolism; Glycerolipid metabolism; Inositol phosphate metabolism; Riboflavin metabolism
